Organism: Oryza brachyantha
Source: MapMan bin assignment (PLAZA 5.0)

Genes assigned to this bin (8):
LOC102703326, LOC102708217, LOC102719010, LOC102719809, LOC102721382, OB0192G10010, OB02G18180, OB05G21250

MapMan bin: Protein modification > phosphorylation > protein serine/threonine phosphatase superfamily > PPM/PP2C Mn/Mg-dependent phosphatase families > clade E phosphatase
Identifier: 18.4.25.2.5
Parent bin: Protein modification > phosphorylation > protein serine/threonine phosphatase superfamily > PPM/PP2C Mn/Mg-dependent phosphatase families
